Organism: Brachyspira hyodysenteriae ATCC 27164. Proteins placed by automatic annotation (unreviewed entries).

Sub-pathway: beta-alanine from L-aspartate
Step 1 of 1: aspartate 1-decarboxylase (EC 4.1.1.11). Genes: panD (BHYOB78_10910, A0A3B6VTQ6)
  L-aspartate + H(+) = beta-alanine + CO2 [RHEA:19497]

Sub-pathway: (R)-pantothenate from (R)-pantoate and beta-alanine
Step 1 of 1: pantoate--beta-alanine ligase (AMP-forming) (EC 6.3.2.1). Genes: panC (BHYOB78_05245, A0A3B6VQS5)
  (R)-pantoate + beta-alanine + ATP = (R)-pantothenate + AMP + diphosphate + H(+) [RHEA:10912]

Pathway: (R)-pantothenate biosynthesis (cofactor biosynthesis) in Brachyspira hyodysenteriae ATCC 27164.
